# Nitrogen metabolism - Varunaivibrio sulfuroxidans
KEGG pathway vsu00910
Organism: Varunaivibrio sulfuroxidans (Prokaryotes > Bacteria > Alphaproteobacteria > Varunaivibrio)
The steps and any description are KEGG's general ones. This genome's genes are matched to them by orthology.
Class: Metabolism > Energy metabolism

[Denitrification, nitrate => nitrogen (module M00529, complete in this genome)]
1. Nitrate <=> Nitrite. Nitrite + Acceptor + H2O <=> Nitrate + Reduced acceptor (R00798, EC 1.7.99.-). Catalysed by nitrate reductase / nitrite oxidoreductase, alpha subunit: P3M64_06485; nitrate reductase / nitrite oxidoreductase, beta subunit: narH (P3M64_06480); assimilatory nitrate reductase catalytic subunit: P3M64_00040; nitrate reductase gamma subunit: narI (P3M64_06470); nitrate reductase (cytochrome): napA (P3M64_00300); nitrate reductase (cytochrome), electron transfer subunit: P3M64_00315.
- Alternative to step 1: Nitrate => Nitrite. 2 Ferrocytochrome + Nitrate <=> 2 Ferricytochrome + Nitrite + H2O (R03071, EC 1.9.6.1). Catalysed by nitrate reductase (cytochrome): napA.
2. Nitrite => Nitric oxide. Nitric oxide + H2O + Ferricytochrome c <=> Nitrite + Ferrocytochrome c + H+ (R00783, EC 1.7.2.1). Catalysed by nitrite reductase (NO-forming) / hydroxylamine reductase: P3M64_06665. Alternatively: Nitric oxide + H2O + Oxidized azurin <=> Nitrite + Reduced azurin + H+ (R00785, EC 1.7.2.1). Catalysed by nitrite reductase (NO-forming) / hydroxylamine reductase: P3M64_06665.
3. Nitric oxide => Nitrous oxide. 2 Nitric oxide + 2 Ferrocytochrome c + 2 H+ <=> Nitrous oxide + 2 Ferricytochrome c + H2O (R00294, EC 1.7.2.5). Catalysed by nitric oxide reductase subunit C: P3M64_10075; nitric oxide reductase subunit B: P3M64_10070.
4. Nitrous oxide => Nitrogen. Nitrogen + 2 Ferricytochrome c + H2O <=> Nitrous oxide + 2 Ferrocytochrome c + 2 H+ (R02804, EC 1.7.2.4). Catalysed by nitrous-oxide reductase: nosZ (P3M64_04090).

[Assimilatory nitrate reduction, nitrate => ammonia (module M00531, complete in this genome)]
1. Nitrate <=> Nitrite. Reaction R00798 (P3M64_06485, narH, P3M64_00040, narI, napA, P3M64_00315), as in step 1 of module M00529.
2. Nitrite => Ammonia. Ammonia + 3 NAD+ + 2 H2O <=> Nitrite + 3 NADH + 3 H+ (R00787, EC 1.7.1.4). Catalysed by nitrite reductase [NAD(P)H] small subunit: nirD (P3M64_00035); nitrite reductase [NAD(P)H] large subunit: nirB (P3M64_00030). Alternatively: Ammonia + 3 NADP+ + 2 H2O <=> Nitrite + 3 NADPH + 3 H+ (R00789, EC 1.7.1.4). Catalysed by nitrite reductase [NAD(P)H] small subunit: nirD; nitrite reductase [NAD(P)H] large subunit: nirB.

[Further reactions]
- Nitrogen => Ammonia. 16 ATP + Nitrogen + 8 Reduced ferredoxin + 8 H+ + 16 H2O <=> 16 Orthophosphate + 16 ADP + 8 Oxidized ferredoxin + 2 Ammonia + Hydrogen (R05185, EC 1.18.6.1). Catalysed by nitrogenase molybdenum-iron protein alpha chain: nifD (P3M64_06875); nitrogenase iron protein NifH: nifH (P3M64_06880); nitrogenase molybdenum-iron protein beta chain: nifK (P3M64_06870).
- Nitrate => Nitrite. Nitrate + Hydroquinone <=> Nitrite + Quinone + H2O (R09497, EC 1.7.5.1). Catalysed by nitrate reductase / nitrite oxidoreductase, alpha subunit: P3M64_06485; nitrate reductase / nitrite oxidoreductase, beta subunit: narH; nitrate reductase gamma subunit: narI.
- Ammonia => L-Glutamine. ATP + L-Glutamate + Ammonia <=> ADP + Orthophosphate + L-Glutamine (R00253, EC 6.3.1.2). Catalysed by glutamine synthetase: P3M64_12390, P3M64_12460, P3M64_12490, glnA (P3M64_02375).
- L-Glutamate <=> Ammonia. L-Glutamate + NAD+ + H2O <=> 2-Oxoglutarate + Ammonia + NADH + H+ (R00243, EC 1.4.1.2). Catalysed by glutamate dehydrogenase: P3M64_09480.
- L-Glutamate <=> Ammonia. L-Glutamate + NADP+ + H2O <=> 2-Oxoglutarate + Ammonia + NADPH + H+ (R00248, EC 1.4.1.13). Catalysed by glutamate synthase (NADPH) large chain: gltB (P3M64_07525); glutamate synthase (NADPH) small chain: P3M64_10190, P3M64_07520.
- L-Glutamine => L-Glutamate. 2 L-Glutamate + NADP+ <=> L-Glutamine + 2-Oxoglutarate + NADPH + H+ (R00114, EC 1.4.1.13). Catalysed by glutamate synthase (NADPH) large chain: gltB; glutamate synthase (NADPH) small chain: P3M64_10190, P3M64_07520.
- CO2 => HCO3-. HCO3- + H+ <=> CO2 + H2O (R10092, EC 4.2.1.1). Catalysed by carbonic anhydrase: can (P3M64_06175); carbonic anhydrase: P3M64_00200.
- Hydroxylamine => Ammonia. Ammonia + NAD+ + H2O <=> Hydroxylamine + NADH + H+ (R00143, EC 1.7.99.1). Catalysed by nitrite reductase (NO-forming) / hydroxylamine reductase: P3M64_06665.
- Formamide => Ammonia + Formate. Formamide + H2O <=> Formate + Ammonia (R00524, EC 3.5.1.49). Catalysed by formamidase: P3M64_01650.

[Other genes on the map]
- P3M64_06490: MFS transporter [K02575]
- P3M64_00015: CmpA/NrtA family ABC transporter substrate-binding protein [K15576]
- P3M64_00020: ABC transporter permease [K15577]

[Modules complete in this genome]
- Denitrification, nitrate => nitrogen (M00529)
- Assimilatory nitrate reduction, nitrate => ammonia (M00531)
- Nitrogen fixation, nitrogen => ammonia (M00175)
